One subsystem of AGORA2 Clostridium saudiense JCC, a genome-scale metabolic model of Clostridium saudiense JCC, version 2.01: 7 reactions and 10 genes.

reaction | equation | compartment | EC | gene rule | PMID
thiazole phosphate synthesis | ATP + L-cysteine + 1-deoxy-D-xylulose 5-phosphate + L-tyrosine -> 4-Hydroxy-benzyl alcohol + 4-Methyl-5-(2-phosphoethyl)-thiazole + L-alanine + AMP + CO2 + H2O + H+ + Diphosphate | cytosol | - | (Clostridium_saudiense_JCC.RAST.CDS.1002 or Clostridium_saudiense_JCC.RAST.CDS.413 or Clostridium_saudiense_JCC.RAST.CDS.696 or Clostridium_saudiense_JCC.RAST.CDS.318 or Clostridium_saudiense_JCC.RAST.CDS.1438) and unknown genes | -
thiamine-phosphate diphosphorylase | 2-Methyl-4-amino-5-hydroxymethylpyrimidine diphosphate + 4-Methyl-5-(2-phosphoethyl)-thiazole + H+ -> Diphosphate + Thiamin monophosphate | cytosol | 2.5.1.3 | Clostridium_saudiense_JCC.RAST.CDS.717 | -
Thiamin Pyrophosphokinase (Ec 2.7.6.2) | ATP + Thiamin -> AMP + H+ + Thiamine diphosphate | cytosol | 2.7.6.2 | Clostridium_saudiense_JCC.RAST.CDS.1332 | -
thiaminase | H2O + Thiamin -> 4-Amino-5-hydroxymethyl-2-methylpyrimidine + 4-Methyl-5-(2-hydroxyethyl)-thiazole + H+ | cytosol | 3.5.99.2 | Clostridium_saudiense_JCC.RAST.CDS.715 | -
hydroxymethylpyrimidine kinase (ATP) | 4-Amino-5-hydroxymethyl-2-methylpyrimidine + ATP -> 4-Amino-2-methyl-5-phosphomethylpyrimidine + ADP + H+ | cytosol | 2.7.1.49 | Clostridium_saudiense_JCC.RAST.CDS.713 | -
phosphomethylpyrimidine kinase | 4-Amino-2-methyl-5-phosphomethylpyrimidine + ATP -> 2-Methyl-4-amino-5-hydroxymethylpyrimidine diphosphate + ADP | cytosol | 2.7.4.7 | Clostridium_saudiense_JCC.RAST.CDS.713 | -
hydroxyethylthiazole kinase | 4-Methyl-5-(2-hydroxyethyl)-thiazole + ATP -> 4-Methyl-5-(2-phosphoethyl)-thiazole + ADP + H+ | cytosol | 2.7.1.50 | Clostridium_saudiense_JCC.RAST.CDS.714 | -

Subsystem: Thiamine metabolism